Pathway: Inositol phosphate metabolism - Catellatospora sp. IY07-71
KEGG pathway cati00562
Organism: Catellatospora sp. IY07-71 (Prokaryotes > Bacteria > Actinomycetota > Catellatospora)
Genes are placed on KEGG's reference pathway by orthology. The organism may not use every step.
Class: Metabolism > Carbohydrate metabolism

## Reactions
1D-myo-Inositol 3-phosphate => myo-Inositol. 1D-myo-Inositol 3-phosphate + H2O <=> myo-Inositol + Orthophosphate (R01187, EC 3.1.3.25). Catalysed by myo-inositol-1(or 4)-monophosphatase: suhB (CS0771_25270).
Inositol 1-phosphate => myo-Inositol. Inositol 1-phosphate + H2O <=> myo-Inositol + Orthophosphate (R01185, EC 3.1.3.25). Catalysed by myo-inositol-1(or 4)-monophosphatase: suhB.
3-Oxopropanoate => Acetyl-CoA. 3-Oxopropanoate + CoA + NAD+ <=> Acetyl-CoA + CO2 + NADH + H+ (R00705, EC 1.2.1.18, 1.2.1.27). Catalysed by malonate-semialdehyde dehydrogenase (acetylating) / methylmalonate-semialdehyde dehydrogenase: mmsA (CS0771_71340).
3-Oxopropanoate => Acetyl-CoA. 3-Oxopropanoate + CoA + NADP+ <=> Acetyl-CoA + CO2 + NADPH + H+ (R00706, EC 1.2.1.18). Catalysed by malonate-semialdehyde dehydrogenase (acetylating) / methylmalonate-semialdehyde dehydrogenase: mmsA.
Glycerone phosphate => D-Glyceraldehyde 3-phosphate. D-Glyceraldehyde 3-phosphate <=> Glycerone phosphate (R01015, EC 5.3.1.1). Catalysed by triosephosphate isomerase (TIM): tpiA (CS0771_72170).
1D-myo-Inositol 3-phosphate => 1-Phosphatidyl-1D-myo-inositol 3-phosphate. 1D-myo-Inositol 3-phosphate + CDP-diacylglycerol <=> 1-Phosphatidyl-1D-myo-inositol 3-phosphate + CMP (R13328, EC 2.7.8.-). Catalysed by phosphatidylinositol phosphate synthase: CS0771_36180.
myo-Inositol 4-phosphate => myo-Inositol. myo-Inositol 4-phosphate + H2O <=> myo-Inositol + Orthophosphate (R01186, EC 3.1.3.25). Catalysed by myo-inositol-1(or 4)-monophosphatase: suhB.
Phytic acid => D-myo-Inositol 1,2,4,5,6-pentakisphosphate. Phytic acid + H2O <=> D-myo-Inositol 1,2,4,5,6-pentakisphosphate + Orthophosphate (R03371, EC 3.1.3.8). Catalysed by 3-phytase: CS0771_10520.
D-Glucose 6-phosphate <=> 1D-myo-Inositol 3-phosphate (R07324, EC 5.5.1.4). Catalysed by myo-inositol-1-phosphate synthase: CS0771_13300, CS0771_24690, CS0771_34220.
